Isopentenyl diphosphate biosynthesis via mevalonate pathway in Spheniscus mendiculus

Class: Isoprenoid biosynthesis. Proteins placed by automatic annotation (unreviewed entries).

Sub-pathway: isopentenyl diphosphate from (R)-mevalonate
Step 1 of 3: mevalonate kinase (EC 2.7.1.36). Genes: MVK (FQV24_0005441, A0A8J4MR26)
  (R)-mevalonate + ATP = (R)-5-phosphomevalonate + ADP + H(+) [RHEA:17065]

Not placed at a step:
Other members. Genes: PMVK (FQV24_0015530, A0A8J4INW3)
